Aeromonas_bestiarum_S23_bc23_testmultiplegenomes (TheMEMOLab/SalmonMicrobialGenomeAtlas_SMGA): Galactose metabolism
Organism: Aeromonas bestiarum
7 reactions and 10 genes.

- H2O + Lactose => D-Galactose + D-glucose in the cytosol. b-galactosidase (EC 3.2.1.108, 3.2.1.23), encoded by Aeromonas_bestiarum_S23_bc23__testmultiplegenomes.RAST.CDS.3902.
- ATP + D-Galactose => ADP + D-galactopyranose 1-phosphate + H+ in the cytosol. Galactokinase, encoded by Aeromonas_bestiarum_S23_bc23__testmultiplegenomes.RAST.CDS.3895.
- D-galactopyranose 1-phosphate + H+ + UTP <=> Diphosphate + UDP-D-galactose(2-) in the cytosol. Galactose-1-Phosphate Uridylyltransferase (EC 2.7.7.10, 2.7.7.64), encoded by Aeromonas_bestiarum_S23_bc23__testmultiplegenomes.RAST.CDS.3897 or Aeromonas_bestiarum_S23_bc23__testmultiplegenomes.RAST.CDS.3898.
- UDPglucose <=> UDP-D-galactose(2-) in the cytosol. UDPglucose 4-Epimerase (EC 5.1.3.2), encoded by Aeromonas_bestiarum_S23_bc23__testmultiplegenomes.RAST.CDS.2572 or Aeromonas_bestiarum_S23_bc23__testmultiplegenomes.RAST.CDS.3899 or Aeromonas_bestiarum_S23_bc23__testmultiplegenomes.RAST.CDS.646.
- D-galactopyranose 1-phosphate + UDPglucose <=> D-Glucose 1-phosphate + UDP-D-galactose(2-) in the cytosol. UDPglucose-Hexose-1-Phosphate Uridylyltransferase (EC 2.7.7.12), encoded by Aeromonas_bestiarum_S23_bc23__testmultiplegenomes.RAST.CDS.3897 or Aeromonas_bestiarum_S23_bc23__testmultiplegenomes.RAST.CDS.3898.
- D-Glucose 1-phosphate + H+ + UTP <=> Diphosphate + UDPglucose in the cytosol. UTP-Glucose-1-Phosphate Uridylyltransferase, encoded by Aeromonas_bestiarum_S23_bc23__testmultiplegenomes.RAST.CDS.37.
- D-Tagatose 1,6-biphosphate <=> Dihydroxyacetone phosphate + Glyceraldehyde 3-phosphate in the cytosol. Tagatose-bisphosphate aldolase (EC 4.1.2.40), encoded by Aeromonas_bestiarum_S23_bc23__testmultiplegenomes.RAST.CDS.2913 or Aeromonas_bestiarum_S23_bc23__testmultiplegenomes.RAST.CDS.2906.